# Arrb2
Organism: Mus musculus (translated from human by orthology)
Evidence: text mining, prediction, high-throughput screens or automatic expansion of pathway diagrams; not curated as such by hand
Identifier: Q91YI4
Protein name: Beta-arrestin-2

Text-mined or predicted regulation:
Ar (Androgen receptor) induces transcription of Arrb2 [ExTRI; PMID 19167076]
Tbx1 induces transcription of Arrb2 [ExTRI; PMID 20708590]
Transcription factors without a cited paper, each regulates transcription of Arrb2: Cebpa, Ctcf, E2f4, Egr1, Esr1, Ets1, Fos, Foxa1, Gata2, Gata3, Hnf4a, Tfap2c [PAZAR, DoRothEA confidence D]; E2f1 [ENCODE-proximal]; Jund [ENCODE-distal]; Myc [RegNetwork, TRED, DoRothEA confidence D]; Nfya, Nfyb [ReMap, DoRothEA confidence D]; Spi1 [ARACNe-GTEx, PAZAR, DoRothEA confidence D]